Organism: Pisum sativum
Source: MapMan bin assignment (PLAZA 5.0)

Genes assigned to this bin (2):
- Psat1g050960
- Psat1g050520

MapMan bin: Solute transport > carrier-mediated transport > potassium/sodium cation transporter (HKT)
Identifier: 24.2.19
Parent bin: Solute transport > carrier-mediated transport
